Organism: Aquilegia oxysepala
Source: MapMan bin assignment (PLAZA 5.0)

Genes assigned to this bin (3):
- Aqoxy1G03742
- Aqoxy2G01205
- Aqoxy3G02826

MapMan bin: Coenzyme metabolism > iron-sulfur cluster assembly machinery > mitochondrial ISC system > transfer phase > scaffold protein (ISC-A)
Identifier: 7.11.2.2.1
Parent bin: Coenzyme metabolism > iron-sulfur cluster assembly machinery > mitochondrial ISC system > transfer phase
